Regulon: Oropetium_20150105_00219 targets (part 1 of 2)
Species: Oropetium thomaeum
Database: PlantRegMap
Method: promoter scan with the factor's binding motif, no further support

Genes with the motif in their promoter (1275):
Oropetium_20150105_02635, Oropetium_20150105_05331, Oropetium_20150105_13161, Oropetium_20150105_25047, Oropetium_20150105_00131, Oropetium_20150105_11986, Oropetium_20150105_06147, Oropetium_20150105_02987, Oropetium_20150105_17513, Oropetium_20150105_19642, Oropetium_20150105_19178, Oropetium_20150105_06397, Oropetium_20150105_23701, Oropetium_20150105_25780, Oropetium_20150105_23369, Oropetium_20150105_27520, Oropetium_20150105_10755, Oropetium_20150105_25715, Oropetium_20150105_11026, Oropetium_20150105_25205, Oropetium_20150105_15423, Oropetium_20150105_24337, Oropetium_20150105_14105, Oropetium_20150105_03588, Oropetium_20150105_24090,
Oropetium_20150105_25742, Oropetium_20150105_23067, Oropetium_20150105_24538, Oropetium_20150105_13714, Oropetium_20150105_03555, Oropetium_20150105_21517, Oropetium_20150105_24167, Oropetium_20150105_21222, Oropetium_20150105_08121, Oropetium_20150105_14520, Oropetium_20150105_10290, Oropetium_20150105_25526, Oropetium_20150105_21874, Oropetium_20150105_05132, Oropetium_20150105_13234, Oropetium_20150105_13816, Oropetium_20150105_12063, Oropetium_20150105_12540, Oropetium_20150105_04778, Oropetium_20150105_18396, Oropetium_20150105_19572, Oropetium_20150105_00336, Oropetium_20150105_02134, Oropetium_20150105_07406, Oropetium_20150105_07857,
Oropetium_20150105_08461, Oropetium_20150105_23461, Oropetium_20150105_05405, Oropetium_20150105_09698, Oropetium_20150105_16581, Oropetium_20150105_18120, Oropetium_20150105_18709, Oropetium_20150105_18780, Oropetium_20150105_18680, Oropetium_20150105_13330, Oropetium_20150105_27357, Oropetium_20150105_24307, Oropetium_20150105_01101, Oropetium_20150105_23265, Oropetium_20150105_00953, Oropetium_20150105_27801, Oropetium_20150105_10708, Oropetium_20150105_15911, Oropetium_20150105_09383, Oropetium_20150105_12694, Oropetium_20150105_22284, Oropetium_20150105_08336, Oropetium_20150105_27674, Oropetium_20150105_06328, Oropetium_20150105_17427,
Oropetium_20150105_27842, Oropetium_20150105_03591, Oropetium_20150105_20482, Oropetium_20150105_18411, Oropetium_20150105_19759, Oropetium_20150105_22778, Oropetium_20150105_22250, Oropetium_20150105_21757, Oropetium_20150105_28395, Oropetium_20150105_13435, Oropetium_20150105_02201, Oropetium_20150105_27792, Oropetium_20150105_26809, Oropetium_20150105_27963, Oropetium_20150105_06656, Oropetium_20150105_18348, Oropetium_20150105_15038, Oropetium_20150105_26065, Oropetium_20150105_13220, Oropetium_20150105_15952, Oropetium_20150105_18469, Oropetium_20150105_14329, Oropetium_20150105_22255, Oropetium_20150105_02875, Oropetium_20150105_15774,
Oropetium_20150105_06570, Oropetium_20150105_00467, Oropetium_20150105_13671, Oropetium_20150105_23210, Oropetium_20150105_20636, Oropetium_20150105_13581, Oropetium_20150105_17257, Oropetium_20150105_05953, Oropetium_20150105_01603, Oropetium_20150105_00664, Oropetium_20150105_27529, Oropetium_20150105_11044, Oropetium_20150105_09485, Oropetium_20150105_21340, Oropetium_20150105_26568, Oropetium_20150105_08821, Oropetium_20150105_22739, Oropetium_20150105_03035, Oropetium_20150105_09258, Oropetium_20150105_09785, Oropetium_20150105_06430, Oropetium_20150105_22936, Oropetium_20150105_27475, Oropetium_20150105_25251, Oropetium_20150105_22225,
Oropetium_20150105_07806, Oropetium_20150105_23136, Oropetium_20150105_25447, Oropetium_20150105_04312, Oropetium_20150105_21563, Oropetium_20150105_28285, Oropetium_20150105_16840, Oropetium_20150105_01112, Oropetium_20150105_19375, Oropetium_20150105_07184, Oropetium_20150105_15741, Oropetium_20150105_25977, Oropetium_20150105_26020, Oropetium_20150105_15713, Oropetium_20150105_21326, Oropetium_20150105_05872, Oropetium_20150105_15951, Oropetium_20150105_24722, Oropetium_20150105_08366, Oropetium_20150105_24124, Oropetium_20150105_09160, Oropetium_20150105_28016, Oropetium_20150105_07477, Oropetium_20150105_28309, Oropetium_20150105_17436,
Oropetium_20150105_18099, Oropetium_20150105_25442, Oropetium_20150105_09936, Oropetium_20150105_19187, Oropetium_20150105_02274, Oropetium_20150105_08995, Oropetium_20150105_07983, Oropetium_20150105_21833, Oropetium_20150105_22931, Oropetium_20150105_07097, Oropetium_20150105_22201, Oropetium_20150105_25529, Oropetium_20150105_06785, Oropetium_20150105_09658, Oropetium_20150105_25512, Oropetium_20150105_17472, Oropetium_20150105_25600, Oropetium_20150105_18408, Oropetium_20150105_13617, Oropetium_20150105_09932, Oropetium_20150105_06154, Oropetium_20150105_10031, Oropetium_20150105_28012, Oropetium_20150105_00909, Oropetium_20150105_19624,
Oropetium_20150105_10839, Oropetium_20150105_04974, Oropetium_20150105_08218, Oropetium_20150105_24860, Oropetium_20150105_17061, Oropetium_20150105_04656, Oropetium_20150105_00604, Oropetium_20150105_28214, Oropetium_20150105_22292, Oropetium_20150105_16560, Oropetium_20150105_21411, Oropetium_20150105_14616, Oropetium_20150105_06005, Oropetium_20150105_26838, Oropetium_20150105_09730, Oropetium_20150105_14116, Oropetium_20150105_01393, Oropetium_20150105_26831, Oropetium_20150105_20215, Oropetium_20150105_00059, Oropetium_20150105_20559, Oropetium_20150105_10481, Oropetium_20150105_26899, Oropetium_20150105_27193, Oropetium_20150105_27530,
Oropetium_20150105_04798, Oropetium_20150105_04724, Oropetium_20150105_09563, Oropetium_20150105_23757, Oropetium_20150105_18323, Oropetium_20150105_23816, Oropetium_20150105_23866, Oropetium_20150105_21264, Oropetium_20150105_10621, Oropetium_20150105_11599, Oropetium_20150105_24347, Oropetium_20150105_12010, Oropetium_20150105_13526, Oropetium_20150105_24346, Oropetium_20150105_13613, Oropetium_20150105_22852, Oropetium_20150105_26154, Oropetium_20150105_26055, Oropetium_20150105_14629, Oropetium_20150105_22756, Oropetium_20150105_13679, Oropetium_20150105_08753, Oropetium_20150105_04695, Oropetium_20150105_22354, Oropetium_20150105_17569,
Oropetium_20150105_20778, Oropetium_20150105_15696, Oropetium_20150105_00508, Oropetium_20150105_15063, Oropetium_20150105_26092, Oropetium_20150105_17740, Oropetium_20150105_09301, Oropetium_20150105_02796, Oropetium_20150105_03345, Oropetium_20150105_26982, Oropetium_20150105_12158, Oropetium_20150105_21262, Oropetium_20150105_14787, Oropetium_20150105_15640, Oropetium_20150105_15661, Oropetium_20150105_17379, Oropetium_20150105_17977, Oropetium_20150105_24902, Oropetium_20150105_21120, Oropetium_20150105_11472, Oropetium_20150105_07867, Oropetium_20150105_27503, Oropetium_20150105_22357, Oropetium_20150105_27551, Oropetium_20150105_08099,
Oropetium_20150105_28046, Oropetium_20150105_08498, Oropetium_20150105_10784, Oropetium_20150105_24387, Oropetium_20150105_00866, Oropetium_20150105_01976, Oropetium_20150105_23471, Oropetium_20150105_00474, Oropetium_20150105_11869, Oropetium_20150105_12520, Oropetium_20150105_07023, Oropetium_20150105_03918, Oropetium_20150105_09483, Oropetium_20150105_17536, Oropetium_20150105_27698, Oropetium_20150105_21310, Oropetium_20150105_13405, Oropetium_20150105_05476, Oropetium_20150105_14656, Oropetium_20150105_14634, Oropetium_20150105_26561, Oropetium_20150105_25756, Oropetium_20150105_02109, Oropetium_20150105_26415, Oropetium_20150105_28307,
Oropetium_20150105_23564, Oropetium_20150105_01819, Oropetium_20150105_25932, Oropetium_20150105_18870, Oropetium_20150105_15529, Oropetium_20150105_14841, Oropetium_20150105_25926, Oropetium_20150105_20597, Oropetium_20150105_11485, Oropetium_20150105_03235, Oropetium_20150105_05714, Oropetium_20150105_03251, Oropetium_20150105_05758, Oropetium_20150105_22749, Oropetium_20150105_03616, Oropetium_20150105_04141, Oropetium_20150105_26675, Oropetium_20150105_25489, Oropetium_20150105_19961, Oropetium_20150105_11004, Oropetium_20150105_07141, Oropetium_20150105_18904, Oropetium_20150105_08370, Oropetium_20150105_26258, Oropetium_20150105_03497,
Oropetium_20150105_01170, Oropetium_20150105_23543, Oropetium_20150105_00556, Oropetium_20150105_08465, Oropetium_20150105_21410, Oropetium_20150105_25667, Oropetium_20150105_18204, Oropetium_20150105_17023, Oropetium_20150105_10914, Oropetium_20150105_16677, Oropetium_20150105_25324, Oropetium_20150105_17745, Oropetium_20150105_04594, Oropetium_20150105_18739, Oropetium_20150105_05301, Oropetium_20150105_00492, Oropetium_20150105_16608, Oropetium_20150105_26248, Oropetium_20150105_06567, Oropetium_20150105_18294, Oropetium_20150105_23648, Oropetium_20150105_24092, Oropetium_20150105_10635, Oropetium_20150105_01230, Oropetium_20150105_16777,
Oropetium_20150105_20998, Oropetium_20150105_17949, Oropetium_20150105_07684, Oropetium_20150105_04199, Oropetium_20150105_15233, Oropetium_20150105_08778, Oropetium_20150105_06006, Oropetium_20150105_10120, Oropetium_20150105_27771, Oropetium_20150105_21531, Oropetium_20150105_16177, Oropetium_20150105_18148, Oropetium_20150105_20256, Oropetium_20150105_01587, Oropetium_20150105_04622, Oropetium_20150105_01561, Oropetium_20150105_07167, Oropetium_20150105_25744, Oropetium_20150105_07402, Oropetium_20150105_13249, Oropetium_20150105_06153, Oropetium_20150105_10700, Oropetium_20150105_14166, Oropetium_20150105_27519, Oropetium_20150105_27942,
Oropetium_20150105_15635, Oropetium_20150105_14080, Oropetium_20150105_12399, Oropetium_20150105_11992, Oropetium_20150105_13535, Oropetium_20150105_25202, Oropetium_20150105_22356, Oropetium_20150105_26421, Oropetium_20150105_10116, Oropetium_20150105_23186, Oropetium_20150105_23702, Oropetium_20150105_11880, Oropetium_20150105_14524, Oropetium_20150105_26506, Oropetium_20150105_25396, Oropetium_20150105_01916, Oropetium_20150105_03070, Oropetium_20150105_25704, Oropetium_20150105_03704, Oropetium_20150105_08133, Oropetium_20150105_16612, Oropetium_20150105_28091, Oropetium_20150105_03119, Oropetium_20150105_21446, Oropetium_20150105_26193,
Oropetium_20150105_25203, Oropetium_20150105_15417, Oropetium_20150105_12925, Oropetium_20150105_03271, Oropetium_20150105_26385, Oropetium_20150105_23868, Oropetium_20150105_05975, Oropetium_20150105_23666, Oropetium_20150105_10624, Oropetium_20150105_04444, Oropetium_20150105_15155, Oropetium_20150105_23817, Oropetium_20150105_26449, Oropetium_20150105_17238, Oropetium_20150105_11506, Oropetium_20150105_20854, Oropetium_20150105_02063, Oropetium_20150105_17798, Oropetium_20150105_24809, Oropetium_20150105_10009, Oropetium_20150105_00135, Oropetium_20150105_24911, Oropetium_20150105_02833, Oropetium_20150105_00204, Oropetium_20150105_24579,
Oropetium_20150105_15453, Oropetium_20150105_09628, Oropetium_20150105_08298, Oropetium_20150105_24200, Oropetium_20150105_06482, Oropetium_20150105_25156, Oropetium_20150105_15792, Oropetium_20150105_23215, Oropetium_20150105_21346, Oropetium_20150105_03889, Oropetium_20150105_00836, Oropetium_20150105_26657, Oropetium_20150105_13159, Oropetium_20150105_11124, Oropetium_20150105_23556, Oropetium_20150105_09250, Oropetium_20150105_09181, Oropetium_20150105_04070, Oropetium_20150105_21474, Oropetium_20150105_09032, Oropetium_20150105_04709, Oropetium_20150105_07975, Oropetium_20150105_02054, Oropetium_20150105_19710, Oropetium_20150105_25416,
Oropetium_20150105_27123, Oropetium_20150105_25852, Oropetium_20150105_05786, Oropetium_20150105_22273, Oropetium_20150105_27017, Oropetium_20150105_15959, Oropetium_20150105_11737, Oropetium_20150105_06024, Oropetium_20150105_27376, Oropetium_20150105_11605, Oropetium_20150105_26192, Oropetium_20150105_10186, Oropetium_20150105_03267, Oropetium_20150105_04787, Oropetium_20150105_21525, Oropetium_20150105_21931, Oropetium_20150105_10510, Oropetium_20150105_15088, Oropetium_20150105_03389, Oropetium_20150105_24451, Oropetium_20150105_07121, Oropetium_20150105_12800, Oropetium_20150105_12624, Oropetium_20150105_23575, Oropetium_20150105_12317,
Oropetium_20150105_27262, Oropetium_20150105_20918, Oropetium_20150105_20834, Oropetium_20150105_09521, Oropetium_20150105_14759, Oropetium_20150105_08609, Oropetium_20150105_05130, Oropetium_20150105_20104, Oropetium_20150105_10941, Oropetium_20150105_03286, Oropetium_20150105_23164, Oropetium_20150105_20286, Oropetium_20150105_25038, Oropetium_20150105_27245, Oropetium_20150105_06869, Oropetium_20150105_03001, Oropetium_20150105_18717, Oropetium_20150105_11845, Oropetium_20150105_02463, Oropetium_20150105_09365, Oropetium_20150105_25334, Oropetium_20150105_25158, Oropetium_20150105_04728, Oropetium_20150105_04485, Oropetium_20150105_01799,
Oropetium_20150105_03506, Oropetium_20150105_11532, Oropetium_20150105_03544, Oropetium_20150105_08855, Oropetium_20150105_25079, Oropetium_20150105_13629, Oropetium_20150105_08828, Oropetium_20150105_04057, Oropetium_20150105_11183, Oropetium_20150105_16337, Oropetium_20150105_06460, Oropetium_20150105_02727, Oropetium_20150105_23027, Oropetium_20150105_10958, Oropetium_20150105_21969, Oropetium_20150105_08631, Oropetium_20150105_26773, Oropetium_20150105_00061, Oropetium_20150105_25291, Oropetium_20150105_23091, Oropetium_20150105_28193, Oropetium_20150105_16382, Oropetium_20150105_13052, Oropetium_20150105_18856, Oropetium_20150105_28282,
Oropetium_20150105_24424, Oropetium_20150105_15879, Oropetium_20150105_20514, Oropetium_20150105_25911, Oropetium_20150105_14401, Oropetium_20150105_11752, Oropetium_20150105_27246, Oropetium_20150105_18233, Oropetium_20150105_09094, Oropetium_20150105_05290, Oropetium_20150105_13338, Oropetium_20150105_03218, Oropetium_20150105_09130, Oropetium_20150105_02006, Oropetium_20150105_11604, Oropetium_20150105_00954, Oropetium_20150105_01024, Oropetium_20150105_21878, Oropetium_20150105_21259, Oropetium_20150105_12981, Oropetium_20150105_05974, Oropetium_20150105_22275, Oropetium_20150105_05117, Oropetium_20150105_08666, Oropetium_20150105_24474,
Oropetium_20150105_27677, Oropetium_20150105_11177, Oropetium_20150105_27694, Oropetium_20150105_05241, Oropetium_20150105_18663, Oropetium_20150105_20549, Oropetium_20150105_23303, Oropetium_20150105_13205, Oropetium_20150105_13315, Oropetium_20150105_26439, Oropetium_20150105_03494, Oropetium_20150105_13025, Oropetium_20150105_01324, Oropetium_20150105_03719, Oropetium_20150105_23008, Oropetium_20150105_22108, Oropetium_20150105_23763, Oropetium_20150105_01052, Oropetium_20150105_24672, Oropetium_20150105_10863, Oropetium_20150105_21962, Oropetium_20150105_22332, Oropetium_20150105_18165, Oropetium_20150105_19657, Oropetium_20150105_02533,
Oropetium_20150105_04633, Oropetium_20150105_23798, Oropetium_20150105_22685, Oropetium_20150105_25845, Oropetium_20150105_27276, Oropetium_20150105_11364, Oropetium_20150105_08537, Oropetium_20150105_01314, Oropetium_20150105_25479, Oropetium_20150105_03239, Oropetium_20150105_19555, Oropetium_20150105_07329, Oropetium_20150105_05479, Oropetium_20150105_01157, Oropetium_20150105_09410, Oropetium_20150105_22346, Oropetium_20150105_15153, Oropetium_20150105_15672, Oropetium_20150105_21293, Oropetium_20150105_24701, Oropetium_20150105_03285, Oropetium_20150105_20230, Oropetium_20150105_18228, Oropetium_20150105_16938, Oropetium_20150105_09393,
Oropetium_20150105_10891, Oropetium_20150105_07648, Oropetium_20150105_10890, Oropetium_20150105_18020, Oropetium_20150105_22132, Oropetium_20150105_08449, Oropetium_20150105_06791, Oropetium_20150105_20434, Oropetium_20150105_12698, Oropetium_20150105_12217, Oropetium_20150105_05140, Oropetium_20150105_03969, Oropetium_20150105_05305, Oropetium_20150105_25204, Oropetium_20150105_06007, Oropetium_20150105_23901, Oropetium_20150105_17668, Oropetium_20150105_11032, Oropetium_20150105_20436, Oropetium_20150105_09022, Oropetium_20150105_24326, Oropetium_20150105_25268, Oropetium_20150105_20459, Oropetium_20150105_13738, Oropetium_20150105_07262,
Oropetium_20150105_10848, Oropetium_20150105_14444, Oropetium_20150105_24565, Oropetium_20150105_23526, Oropetium_20150105_00959, Oropetium_20150105_18171, Oropetium_20150105_12660, Oropetium_20150105_06857, Oropetium_20150105_26491, Oropetium_20150105_16920, Oropetium_20150105_09929, Oropetium_20150105_09867, Oropetium_20150105_10023, Oropetium_20150105_10370, Oropetium_20150105_13550, Oropetium_20150105_02442, Oropetium_20150105_22314, Oropetium_20150105_15873, Oropetium_20150105_20624, Oropetium_20150105_03421, Oropetium_20150105_23443, Oropetium_20150105_09370, Oropetium_20150105_02130, Oropetium_20150105_05390, Oropetium_20150105_09125,
Oropetium_20150105_08526, Oropetium_20150105_26784, Oropetium_20150105_05078, Oropetium_20150105_20344, Oropetium_20150105_18097, Oropetium_20150105_12659, Oropetium_20150105_04536, Oropetium_20150105_01353, Oropetium_20150105_07597, Oropetium_20150105_22010, Oropetium_20150105_20752, Oropetium_20150105_23148, Oropetium_20150105_02963, Oropetium_20150105_11893, Oropetium_20150105_11003, Oropetium_20150105_12015, Oropetium_20150105_15033, Oropetium_20150105_05295, Oropetium_20150105_18265, Oropetium_20150105_14514, Oropetium_20150105_02685, Oropetium_20150105_01331, Oropetium_20150105_14216, Oropetium_20150105_23165, Oropetium_20150105_24339
